Rubinstein-Taybi syndrome 1
Pan troglodytes pathway, WikiPathways WP5367
This pathway was inferred from Homo sapiens pathway WP5367.gpml (WP5367_r129307) with a 92.0% conversion rate.
Classified as: genetic disease; Rubinstein-Taybi syndrome; disease pathway

Rubinstein-Taybi syndrome is a rare disease caused by a pathogenic version of the CREBBP and/or EP300 genes.

Steps of the pathway (the order is not curated; it follows the arrows of the diagram):
1. CREBBP stimulates ALX1
2. CREBBP leads to CLOCK (PMID 14645221)
3. CREBBP binds CREB1 {P}
4. CREBBP leads to Acetylates histones (PMID 24616510)
5. CREBBP binds SMAD4
6. CREB1 {P} is converted to Enhances transcriptional activity towards cAMP responsive genes
7. SMAD4 is converted to [TGF-beta signaling pathway]
8. (FOXO1, PCNA, DDX21, IRF2, NCOA3, FBL, POLR1E, MAFG) leads to (PCNA {A}, FOXO1 {A}, POLR1E {A}, NCOA3 {A}, MAFG {A}, IRF2 {A}, FBL {A}, DDX21 {A}) (catalysed by CREBBP; PMID 10490106, 11154691, 12738767, 12929931, 9707565, 24207024, 28790157, 30540930, 35675826)
9. DDX21 {A} inhibits DDX21 helicase activity (PMID 28790157)
10. FBL {A} inhibits Methylation of Gln-105 on H2A (PMID 30540930)
11. POLR1E {A} inhibits Association of RNA polymerase I with the rDNA promotor region (PMID 24207024)
12. PCNA {A} leads to Removal of chromatin-bound PCNA and degradation during NER (PMID 24939902)

Gene products (15): NPAS2, FOXO1, PCNA, DDX21, SMAD4, BMAL1, IRF2, CREBBP, NCOA3, FBL, CREB1, CLOCK, POLR1E, MAFG, ALX1

Linked pathways: TGF-beta signaling pathway
Diagram labels: LEGEND; Coactivator; Transcriptional coactivater; Conversion; Stimulation; Catalysis; Binding; Inhibition; Phosphorylated; Acetylated
References:
- . PMID 28790157
- Cazzalini O et al. (2014) CBP and p300 acetylate PCNA to link its degradation with nucleotide excision repair synthesis. Nucleic Acids Res. PMID 24939902
- . PMID 30540930
- . PMID 12929931
- Masumi A et al. (2003) Interferon regulatory factor-2 regulates cell growth through its acetylation. J Biol Chem. PMID 12738767
- Curtis AM et al. (2004) Histone acetyltransferase-dependent chromatin remodeling and the vascular clock. J Biol Chem. PMID 14645221
- Chen S et al. (2013) Repression of RNA polymerase I upon stress is caused by inhibition of RNA-dependent deacetylation of PAF53 by SIRT7. Mol Cell. PMID 24207024
- Hung HL et al. (2001) Stimulation of NF-E2 DNA binding by CREB-binding protein (CBP)-mediated acetylation. J Biol Chem. PMID 11154691
- . PMID 9707565
- . PMID 35675826
- Chen H et al. (1999) Regulation of hormone-induced histone hyperacetylation and gene activation via acetylation of an acetylase. Cell. PMID 10490106
- Das C et al. (2014) Binding of the histone chaperone ASF1 to the CBP bromodomain promotes histone acetylation. Proc Natl Acad Sci U S A. PMID 24616510